# Protein homeostasis (part 1 of 2)

Organism: Helianthus annuus
Source: MapMan bin assignment (PLAZA 5.0)

Protein homeostasis > protein quality control (189):
HanXRQChr07g0195601, HanXRQChr03g0075191, HanXRQChr11g0332711, HanXRQChr06g0170591, HanXRQChr04g0097521, HanXRQChr14g0462071, HanXRQChr06g0170921, HanXRQChr04g0097331, HanXRQChr14g0455671, HanXRQChr13g0387961, HanXRQChr05g0160461, HanXRQChr03g0072471, HanXRQChr15g0481961, HanXRQChr10g0291221, HanXRQChr13g0390761, HanXRQChr12g0364551, HanXRQChr14g0451771, HanXRQChr15g0468471, HanXRQChr12g0355901, HanXRQChr10g0291511, HanXRQChr14g0432901, HanXRQChr13g0387971, HanXRQChr03g0072461, HanXRQChr15g0486351, HanXRQChr12g0379581,
HanXRQChr04g0117371, HanXRQChr04g0125461, HanXRQChr08g0216981, HanXRQChr10g0280521, HanXRQChr04g0097551, HanXRQChr02g0044481, HanXRQChr02g0059441, HanXRQChr02g0044471, HanXRQChr17g0554631, HanXRQChr08g0229261, HanXRQChr06g0178651, HanXRQChr02g0048821, HanXRQChr15g0471141, HanXRQChr13g0392421, HanXRQChr16g0522961, HanXRQChr13g0406761, HanXRQChr14g0458951, HanXRQChr08g0229171, HanXRQChr04g0098481, HanXRQChr08g0212111, HanXRQChr01g0010941, HanXRQChr07g0188491, HanXRQChr04g0097601, HanXRQChr03g0080391, HanXRQChr13g0391701,
HanXRQChr15g0463931, HanXRQChr13g0405641, HanXRQChr03g0072441, HanXRQChr14g0462581, HanXRQChr05g0151021, HanXRQChr12g0360161, HanXRQChr10g0315971, HanXRQChr03g0088611, HanXRQChr03g0083661, HanXRQChr07g0198621, HanXRQChr13g0390781, HanXRQChr01g0002541, HanXRQChr02g0044201, HanXRQChr05g0136861, HanXRQChr14g0462551, HanXRQChr17g0541391, HanXRQChr01g0010841, HanXRQChr16g0528551, HanXRQChr12g0364341, HanXRQChr08g0220411, HanXRQChr04g0105211, HanXRQChr03g0076841, HanXRQChr13g0408351, HanXRQChr09g0275541, HanXRQChr15g0465921,
HanXRQChr04g0097371, HanXRQChr08g0232411, HanXRQChr07g0204421, HanXRQChr10g0314311, HanXRQChr11g0320521, HanXRQChr12g0376851, HanXRQChr05g0133151, HanXRQChr01g0010881, HanXRQChr15g0493231, HanXRQChr15g0468671, HanXRQChr10g0313581, HanXRQChr06g0177121, HanXRQChr12g0383181, HanXRQChr12g0361561, HanXRQChr05g0158481, HanXRQChr03g0071111, HanXRQChr01g0006131, HanXRQChr05g0162041, HanXRQChr13g0391731, HanXRQChr09g0249001, HanXRQChr15g0471021, HanXRQChr16g0523481, HanXRQChr05g0136881, HanXRQChr07g0205991, HanXRQChr04g0095231,
HanXRQChr16g0499301, HanXRQChr16g0523471, HanXRQChr02g0053661, HanXRQChr09g0246011, HanXRQChr04g0097581, HanXRQChr16g0502431, HanXRQChr06g0183721, HanXRQChr01g0026441, HanXRQChr08g0235851, HanXRQChr05g0132631, HanXRQChr05g0129571, HanXRQChr16g0516431, HanXRQChr12g0381711, HanXRQChr12g0360751, HanXRQChr01g0019141, HanXRQChr05g0134631, HanXRQChr08g0225741, HanXRQChr03g0072431, HanXRQChr14g0458921, HanXRQChr03g0092611, HanXRQChr01g0003311, HanXRQChr10g0302831, HanXRQChr04g0115631, HanXRQChr03g0093171, HanXRQChr13g0387091,
HanXRQChr13g0408231, HanXRQChr01g0017741, HanXRQChr12g0357801, HanXRQChr07g0206841, HanXRQChr15g0483731, HanXRQChr02g0053601, HanXRQChr02g0034471, HanXRQChr09g0249071, HanXRQChr11g0346241, HanXRQChr03g0069281, HanXRQChr08g0225411, HanXRQChr04g0116441, HanXRQChr01g0010461, HanXRQChr10g0310141, HanXRQChr11g0342311, HanXRQChr05g0153781, HanXRQChr09g0259321, HanXRQChr01g0000821, HanXRQChr03g0067941, HanXRQChr11g0324531, HanXRQChr10g0299511, HanXRQChr11g0341111, HanXRQChr01g0008071, HanXRQChr17g0536391, HanXRQChr03g0080421,
HanXRQChr10g0284541, HanXRQChr14g0455881, HanXRQChr04g0107061, HanXRQChr04g0095201, HanXRQChr17g0563481, HanXRQChr08g0225421, HanXRQChr10g0278431, HanXRQChr12g0366871, HanXRQChr16g0515971, HanXRQChr03g0061591, HanXRQChr09g0248431, HanXRQChr15g0496981, HanXRQChr17g0568261, HanXRQChr17g0570421, HanXRQChr08g0229591, HanXRQChr10g0285401, HanXRQChr03g0084781, HanXRQChr04g0111521, HanXRQChr01g0010931, HanXRQChr11g0329371, HanXRQChr01g0010951, HanXRQChr14g0437191, HanXRQChr08g0225991, HanXRQChr05g0134801, HanXRQChr04g0097411,
HanXRQChr12g0379591, HanXRQChr05g0131461, HanXRQChr11g0338041, HanXRQChr05g0161341, HanXRQChr16g0510651, HanXRQChr10g0313391, HanXRQChr01g0009201, HanXRQChr11g0336951, HanXRQChr06g0178681, HanXRQChr06g0168741, HanXRQChr07g0201911, HanXRQChr05g0141321, HanXRQChr10g0291721, HanXRQChr13g0408441

Protein homeostasis > ubiquitin-proteasome system (1100):
HanXRQChr00c0029g0571191, HanXRQChr00c0041g0571321, HanXRQChr00c0237g0572781, HanXRQChr00c0981g0578061, HanXRQChr01g0000031, HanXRQChr01g0000801, HanXRQChr01g0001581, HanXRQChr01g0001771, HanXRQChr01g0002131, HanXRQChr01g0002431, HanXRQChr01g0003781, HanXRQChr01g0007501, HanXRQChr01g0008111, HanXRQChr01g0009371, HanXRQChr01g0009381, HanXRQChr01g0009541, HanXRQChr01g0009771, HanXRQChr01g0010051, HanXRQChr01g0010511, HanXRQChr01g0011411, HanXRQChr01g0011511, HanXRQChr01g0012751, HanXRQChr01g0013891, HanXRQChr01g0014771, HanXRQChr01g0016191,
HanXRQChr01g0016851, HanXRQChr01g0017541, HanXRQChr01g0018241, HanXRQChr01g0018681, HanXRQChr01g0020841, HanXRQChr01g0021181, HanXRQChr01g0021501, HanXRQChr01g0022241, HanXRQChr01g0022261, HanXRQChr01g0022461, HanXRQChr01g0025561, HanXRQChr01g0025651, HanXRQChr01g0025771, HanXRQChr01g0025781, HanXRQChr01g0027611, HanXRQChr01g0027621, HanXRQChr01g0027881, HanXRQChr01g0028231, HanXRQChr01g0028451, HanXRQChr01g0028461, HanXRQChr01g0028471, HanXRQChr01g0028481, HanXRQChr01g0028491, HanXRQChr01g0028521, HanXRQChr01g0028831,
HanXRQChr01g0029791, HanXRQChr02g0033161, HanXRQChr02g0034301, HanXRQChr02g0034321, HanXRQChr02g0034341, HanXRQChr02g0034861, HanXRQChr02g0035281, HanXRQChr02g0035381, HanXRQChr02g0037161, HanXRQChr02g0037551, HanXRQChr02g0038341, HanXRQChr02g0038771, HanXRQChr02g0038931, HanXRQChr02g0039161, HanXRQChr02g0040181, HanXRQChr02g0040421, HanXRQChr02g0040521, HanXRQChr02g0040631, HanXRQChr02g0040931, HanXRQChr02g0042801, HanXRQChr02g0043771, HanXRQChr02g0044451, HanXRQChr02g0045541, HanXRQChr02g0045671, HanXRQChr02g0045911,
HanXRQChr02g0046721, HanXRQChr02g0047021, HanXRQChr02g0047191, HanXRQChr02g0047521, HanXRQChr02g0047811, HanXRQChr02g0047871, HanXRQChr02g0048301, HanXRQChr02g0048341, HanXRQChr02g0050161, HanXRQChr02g0050881, HanXRQChr02g0051341, HanXRQChr02g0051371, HanXRQChr02g0051401, HanXRQChr02g0052101, HanXRQChr02g0053251, HanXRQChr02g0053321, HanXRQChr02g0053641, HanXRQChr02g0053681, HanXRQChr02g0053691, HanXRQChr02g0053711, HanXRQChr02g0053721, HanXRQChr02g0054781, HanXRQChr02g0055771, HanXRQChr02g0055901, HanXRQChr02g0056331,
HanXRQChr02g0056391, HanXRQChr02g0056401, HanXRQChr02g0057631, HanXRQChr02g0058161, HanXRQChr02g0058181, HanXRQChr02g0058191, HanXRQChr02g0058201, HanXRQChr02g0058211, HanXRQChr02g0058281, HanXRQChr02g0058321, HanXRQChr02g0058331, HanXRQChr02g0058421, HanXRQChr02g0058631, HanXRQChr02g0058871, HanXRQChr02g0059801, HanXRQChr03g0063361, HanXRQChr03g0063931, HanXRQChr03g0066081, HanXRQChr03g0066271, HanXRQChr03g0066331, HanXRQChr03g0066481, HanXRQChr03g0066991, HanXRQChr03g0067311, HanXRQChr03g0068531, HanXRQChr03g0068551,
HanXRQChr03g0068961, HanXRQChr03g0069341, HanXRQChr03g0069941, HanXRQChr03g0070141, HanXRQChr03g0071071, HanXRQChr03g0071321, HanXRQChr03g0073991, HanXRQChr03g0074871, HanXRQChr03g0076071, HanXRQChr03g0076651, HanXRQChr03g0076681, HanXRQChr03g0076761, HanXRQChr03g0077751, HanXRQChr03g0078331, HanXRQChr03g0078351, HanXRQChr03g0078541, HanXRQChr03g0079161, HanXRQChr03g0079821, HanXRQChr03g0079961, HanXRQChr03g0079981, HanXRQChr03g0080841, HanXRQChr03g0081271, HanXRQChr03g0081551, HanXRQChr03g0082021, HanXRQChr03g0082331,
HanXRQChr03g0083641, HanXRQChr03g0084121, HanXRQChr03g0084131, HanXRQChr03g0084141, HanXRQChr03g0085091, HanXRQChr03g0085101, HanXRQChr03g0085121, HanXRQChr03g0085941, HanXRQChr03g0088831, HanXRQChr03g0090081, HanXRQChr03g0090251, HanXRQChr03g0090711, HanXRQChr03g0090761, HanXRQChr03g0091461, HanXRQChr03g0092911, HanXRQChr03g0093381, HanXRQChr03g0093901, HanXRQChr04g0094211, HanXRQChr04g0094541, HanXRQChr04g0095171, HanXRQChr04g0095181, HanXRQChr04g0096341, HanXRQChr04g0097871, HanXRQChr04g0098941, HanXRQChr04g0099631,
HanXRQChr04g0099641, HanXRQChr04g0100131, HanXRQChr04g0100771, HanXRQChr04g0100931, HanXRQChr04g0101401, HanXRQChr04g0101971, HanXRQChr04g0103451, HanXRQChr04g0103721, HanXRQChr04g0104081, HanXRQChr04g0104091, HanXRQChr04g0104501, HanXRQChr04g0104551, HanXRQChr04g0105711, HanXRQChr04g0105821, HanXRQChr04g0105841, HanXRQChr04g0106651, HanXRQChr04g0106871, HanXRQChr04g0108201, HanXRQChr04g0108761, HanXRQChr04g0109191, HanXRQChr04g0109631, HanXRQChr04g0109701, HanXRQChr04g0109711, HanXRQChr04g0109731, HanXRQChr04g0109741,
HanXRQChr04g0110261, HanXRQChr04g0110741, HanXRQChr04g0110801, HanXRQChr04g0111421, HanXRQChr04g0112321, HanXRQChr04g0112351, HanXRQChr04g0113471, HanXRQChr04g0113571, HanXRQChr04g0114291, HanXRQChr04g0115051, HanXRQChr04g0115191, HanXRQChr04g0115701, HanXRQChr04g0118031, HanXRQChr04g0118121, HanXRQChr04g0120551, HanXRQChr04g0120601, HanXRQChr04g0120811, HanXRQChr04g0120851, HanXRQChr04g0121111, HanXRQChr04g0121791, HanXRQChr04g0121921, HanXRQChr04g0123641, HanXRQChr04g0124041, HanXRQChr04g0124071, HanXRQChr04g0124111,
HanXRQChr04g0124481, HanXRQChr04g0125101, HanXRQChr04g0125331, HanXRQChr04g0125421, HanXRQChr04g0125581, HanXRQChr04g0126261, HanXRQChr04g0126921, HanXRQChr04g0127741, HanXRQChr04g0127751, HanXRQChr04g0128151, HanXRQChr05g0129121, HanXRQChr05g0129451, HanXRQChr05g0129601, HanXRQChr05g0130541, HanXRQChr05g0131241, HanXRQChr05g0132691, HanXRQChr05g0132961, HanXRQChr05g0133171, HanXRQChr05g0134741, HanXRQChr05g0135221, HanXRQChr05g0136211, HanXRQChr05g0136301, HanXRQChr05g0136501, HanXRQChr05g0137571, HanXRQChr05g0137631,
HanXRQChr05g0138241, HanXRQChr05g0138451, HanXRQChr05g0138581, HanXRQChr05g0139141, HanXRQChr05g0139521, HanXRQChr05g0139681, HanXRQChr05g0140121, HanXRQChr05g0140801, HanXRQChr05g0141161, HanXRQChr05g0142311, HanXRQChr05g0142501, HanXRQChr05g0143301, HanXRQChr05g0144141, HanXRQChr05g0144841, HanXRQChr05g0145641, HanXRQChr05g0148261, HanXRQChr05g0149801, HanXRQChr05g0150171, HanXRQChr05g0150601, HanXRQChr05g0151071, HanXRQChr05g0151501, HanXRQChr05g0151991, HanXRQChr05g0152671, HanXRQChr05g0153551, HanXRQChr05g0153651,
HanXRQChr05g0154151, HanXRQChr05g0155041, HanXRQChr05g0155561, HanXRQChr05g0155761, HanXRQChr05g0155841, HanXRQChr05g0155861, HanXRQChr05g0156001, HanXRQChr05g0156141, HanXRQChr05g0157161, HanXRQChr05g0157311, HanXRQChr05g0157791, HanXRQChr05g0159371, HanXRQChr05g0160051, HanXRQChr05g0160221, HanXRQChr05g0160231, HanXRQChr05g0160471, HanXRQChr05g0161711, HanXRQChr05g0162241, HanXRQChr05g0162441, HanXRQChr05g0162931, HanXRQChr05g0163141, HanXRQChr05g0163371, HanXRQChr05g0163491, HanXRQChr06g0164011, HanXRQChr06g0166221,
HanXRQChr06g0166601, HanXRQChr06g0166701, HanXRQChr06g0167351, HanXRQChr06g0167451, HanXRQChr06g0167581, HanXRQChr06g0167631, HanXRQChr06g0167931, HanXRQChr06g0168211, HanXRQChr06g0168491, HanXRQChr06g0169041, HanXRQChr06g0169581, HanXRQChr06g0169761, HanXRQChr06g0170511, HanXRQChr06g0170721, HanXRQChr06g0170941, HanXRQChr06g0172261, HanXRQChr06g0172911, HanXRQChr06g0173461, HanXRQChr06g0173971, HanXRQChr06g0174311, HanXRQChr06g0174321, HanXRQChr06g0175201, HanXRQChr06g0177081, HanXRQChr06g0178281, HanXRQChr06g0179281,
HanXRQChr06g0179421, HanXRQChr06g0181461, HanXRQChr06g0182251, HanXRQChr06g0182431, HanXRQChr06g0182841, HanXRQChr06g0184621, HanXRQChr07g0185721, HanXRQChr07g0185881, HanXRQChr07g0186031, HanXRQChr07g0187841, HanXRQChr07g0189261, HanXRQChr07g0190161, HanXRQChr07g0190771, HanXRQChr07g0191391, HanXRQChr07g0191711, HanXRQChr07g0191901, HanXRQChr07g0192211, HanXRQChr07g0193091, HanXRQChr07g0193101, HanXRQChr07g0193121, HanXRQChr07g0193861, HanXRQChr07g0194461, HanXRQChr07g0194491, HanXRQChr07g0195571, HanXRQChr07g0195591,
HanXRQChr07g0196781, HanXRQChr07g0197021, HanXRQChr07g0197461, HanXRQChr07g0198121, HanXRQChr07g0198311, HanXRQChr07g0199381, HanXRQChr07g0199441, HanXRQChr07g0199491, HanXRQChr07g0200041, HanXRQChr07g0200131, HanXRQChr07g0201591, HanXRQChr07g0201771, HanXRQChr07g0204561, HanXRQChr07g0205911, HanXRQChr08g0207291, HanXRQChr08g0207541, HanXRQChr08g0207551, HanXRQChr08g0207581, HanXRQChr08g0210911, HanXRQChr08g0211921, HanXRQChr08g0212691, HanXRQChr08g0212871, HanXRQChr08g0213151, HanXRQChr08g0213251, HanXRQChr08g0214691,
HanXRQChr08g0214711, HanXRQChr08g0214721, HanXRQChr08g0215021, HanXRQChr08g0215051, HanXRQChr08g0215671, HanXRQChr08g0216391, HanXRQChr08g0216561, HanXRQChr08g0216571, HanXRQChr08g0218841, HanXRQChr08g0219601, HanXRQChr08g0219651, HanXRQChr08g0220391, HanXRQChr08g0220481, HanXRQChr08g0220981, HanXRQChr08g0221271, HanXRQChr08g0224581, HanXRQChr08g0224641, HanXRQChr08g0226501, HanXRQChr08g0227591, HanXRQChr08g0228221, HanXRQChr08g0229051, HanXRQChr08g0230211, HanXRQChr08g0230221, HanXRQChr08g0230541, HanXRQChr08g0231101,
HanXRQChr08g0231261, HanXRQChr08g0231761, HanXRQChr08g0232401, HanXRQChr08g0232441, HanXRQChr08g0233871, HanXRQChr08g0234671, HanXRQChr08g0236551, HanXRQChr09g0238801, HanXRQChr09g0239061, HanXRQChr09g0239891, HanXRQChr09g0240501, HanXRQChr09g0241421, HanXRQChr09g0241501, HanXRQChr09g0241861, HanXRQChr09g0242981, HanXRQChr09g0243601, HanXRQChr09g0244351, HanXRQChr09g0244551, HanXRQChr09g0245421, HanXRQChr09g0245881, HanXRQChr09g0245891, HanXRQChr09g0246171, HanXRQChr09g0246601, HanXRQChr09g0247281, HanXRQChr09g0247861,
HanXRQChr09g0247871, HanXRQChr09g0247921, HanXRQChr09g0248231, HanXRQChr09g0248391, HanXRQChr09g0249321, HanXRQChr09g0250141, HanXRQChr09g0250561, HanXRQChr09g0250641, HanXRQChr09g0250901, HanXRQChr09g0250991, HanXRQChr09g0253821, HanXRQChr09g0254051, HanXRQChr09g0254191, HanXRQChr09g0254821, HanXRQChr09g0255461, HanXRQChr09g0255511, HanXRQChr09g0256741, HanXRQChr09g0256801, HanXRQChr09g0257081, HanXRQChr09g0257111, HanXRQChr09g0257191, HanXRQChr09g0257201, HanXRQChr09g0257551, HanXRQChr09g0257741, HanXRQChr09g0257841,
HanXRQChr09g0258071, HanXRQChr09g0258171, HanXRQChr09g0260021, HanXRQChr09g0261291, HanXRQChr09g0262081, HanXRQChr09g0262091, HanXRQChr09g0262401, HanXRQChr09g0263021, HanXRQChr09g0263251, HanXRQChr09g0263661, HanXRQChr09g0263961, HanXRQChr09g0264141, HanXRQChr09g0264161, HanXRQChr09g0264201, HanXRQChr09g0264791, HanXRQChr09g0265971, HanXRQChr09g0267111, HanXRQChr09g0267451, HanXRQChr09g0267911, HanXRQChr09g0268491, HanXRQChr09g0269001, HanXRQChr09g0269051, HanXRQChr09g0269481, HanXRQChr09g0270911, HanXRQChr09g0271631,
HanXRQChr09g0271781, HanXRQChr09g0272511, HanXRQChr09g0272841, HanXRQChr09g0272871, HanXRQChr09g0273381, HanXRQChr09g0273641, HanXRQChr09g0274271, HanXRQChr09g0276341, HanXRQChr09g0276821, HanXRQChr09g0277241, HanXRQChr09g0277281, HanXRQChr09g0277411, HanXRQChr10g0278521, HanXRQChr10g0279331, HanXRQChr10g0279771, HanXRQChr10g0280271, HanXRQChr10g0280891, HanXRQChr10g0281041, HanXRQChr10g0281461, HanXRQChr10g0282271, HanXRQChr10g0282891, HanXRQChr10g0282971, HanXRQChr10g0283111, HanXRQChr10g0283861, HanXRQChr10g0284081,
HanXRQChr10g0284121, HanXRQChr10g0285481, HanXRQChr10g0286201, HanXRQChr10g0287331, HanXRQChr10g0289961, HanXRQChr10g0289981, HanXRQChr10g0290271, HanXRQChr10g0290281, HanXRQChr10g0290301, HanXRQChr10g0290961, HanXRQChr10g0290971, HanXRQChr10g0291121, HanXRQChr10g0292671, HanXRQChr10g0293471, HanXRQChr10g0294171, HanXRQChr10g0294791, HanXRQChr10g0295591, HanXRQChr10g0295881, HanXRQChr10g0295891, HanXRQChr10g0298861, HanXRQChr10g0300371, HanXRQChr10g0300801, HanXRQChr10g0300851, HanXRQChr10g0300921, HanXRQChr10g0301491,
HanXRQChr10g0301971, HanXRQChr10g0302391, HanXRQChr10g0302511, HanXRQChr10g0302771, HanXRQChr10g0303291, HanXRQChr10g0303821, HanXRQChr10g0304881, HanXRQChr10g0305971, HanXRQChr10g0305981, HanXRQChr10g0306131, HanXRQChr10g0306451, HanXRQChr10g0307011, HanXRQChr10g0308061, HanXRQChr10g0309151, HanXRQChr10g0309251, HanXRQChr10g0309301, HanXRQChr10g0309531, HanXRQChr10g0309911, HanXRQChr10g0310411, HanXRQChr10g0311431, HanXRQChr10g0311601, HanXRQChr10g0311811, HanXRQChr10g0313631, HanXRQChr10g0313751, HanXRQChr10g0314831,
HanXRQChr10g0316711, HanXRQChr10g0316891, HanXRQChr10g0317021, HanXRQChr10g0317191, HanXRQChr10g0317431, HanXRQChr10g0317761, HanXRQChr10g0317811, HanXRQChr10g0318461, HanXRQChr10g0318521, HanXRQChr11g0321411, HanXRQChr11g0321461, HanXRQChr11g0321481, HanXRQChr11g0321491, HanXRQChr11g0321501, HanXRQChr11g0321511, HanXRQChr11g0321531, HanXRQChr11g0321601, HanXRQChr11g0322511, HanXRQChr11g0322541, HanXRQChr11g0322711, HanXRQChr11g0323091, HanXRQChr11g0323461, HanXRQChr11g0323521, HanXRQChr11g0323981, HanXRQChr11g0324001,
HanXRQChr11g0324011, HanXRQChr11g0324051, HanXRQChr11g0325251, HanXRQChr11g0325581, HanXRQChr11g0325981, HanXRQChr11g0326301, HanXRQChr11g0327401, HanXRQChr11g0327481, HanXRQChr11g0327621, HanXRQChr11g0327711, HanXRQChr11g0329151, HanXRQChr11g0329981, HanXRQChr11g0330331, HanXRQChr11g0330761, HanXRQChr11g0331191, HanXRQChr11g0333371, HanXRQChr11g0333711, HanXRQChr11g0334481, HanXRQChr11g0334491, HanXRQChr11g0334621, HanXRQChr11g0334631, HanXRQChr11g0334841, HanXRQChr11g0335231, HanXRQChr11g0335371, HanXRQChr11g0335541,
HanXRQChr11g0337381, HanXRQChr11g0337691, HanXRQChr11g0338261, HanXRQChr11g0339291, HanXRQChr11g0339901, HanXRQChr11g0340011, HanXRQChr11g0340271, HanXRQChr11g0341141, HanXRQChr11g0341331, HanXRQChr11g0341371, HanXRQChr11g0341831, HanXRQChr11g0341841, HanXRQChr11g0342431, HanXRQChr11g0344401, HanXRQChr11g0345331, HanXRQChr11g0346421, HanXRQChr11g0346731, HanXRQChr11g0346841, HanXRQChr11g0347061, HanXRQChr11g0347081, HanXRQChr11g0347091, HanXRQChr11g0347661, HanXRQChr11g0348161, HanXRQChr11g0349921, HanXRQChr11g0349931,
HanXRQChr11g0350351, HanXRQChr11g0350361, HanXRQChr11g0350691, HanXRQChr11g0353071, HanXRQChr11g0353161, HanXRQChr11g0353911, HanXRQChr12g0354381, HanXRQChr12g0355971, HanXRQChr12g0355991, HanXRQChr12g0356011, HanXRQChr12g0356501, HanXRQChr12g0356551, HanXRQChr12g0356561, HanXRQChr12g0357601, HanXRQChr12g0357681, HanXRQChr12g0360301, HanXRQChr12g0360331, HanXRQChr12g0360351, HanXRQChr12g0361101, HanXRQChr12g0364241, HanXRQChr12g0364511, HanXRQChr12g0365151, HanXRQChr12g0365181, HanXRQChr12g0365491, HanXRQChr12g0366171,
HanXRQChr12g0366841, HanXRQChr12g0366981, HanXRQChr12g0367121, HanXRQChr12g0368581, HanXRQChr12g0368741, HanXRQChr12g0369531, HanXRQChr12g0369561, HanXRQChr12g0370031, HanXRQChr12g0370041, HanXRQChr12g0370191, HanXRQChr12g0371431, HanXRQChr12g0372121, HanXRQChr12g0372411, HanXRQChr12g0372431, HanXRQChr12g0372751, HanXRQChr12g0373151, HanXRQChr12g0373161, HanXRQChr12g0373211, HanXRQChr12g0373301, HanXRQChr12g0373421, HanXRQChr12g0373551, HanXRQChr12g0374181, HanXRQChr12g0374321, HanXRQChr12g0374721, HanXRQChr12g0376941,
HanXRQChr12g0377131, HanXRQChr12g0378101, HanXRQChr12g0379601, HanXRQChr12g0380441, HanXRQChr12g0380751, HanXRQChr12g0381001, HanXRQChr12g0381831, HanXRQChr12g0382281, HanXRQChr12g0382851, HanXRQChr12g0383291, HanXRQChr12g0383381, HanXRQChr12g0384251, HanXRQChr13g0388181, HanXRQChr13g0389281, HanXRQChr13g0389811, HanXRQChr13g0390061, HanXRQChr13g0392001, HanXRQChr13g0392311, HanXRQChr13g0392631, HanXRQChr13g0393721, HanXRQChr13g0393921, HanXRQChr13g0395691, HanXRQChr13g0397431, HanXRQChr13g0397601, HanXRQChr13g0398141,
HanXRQChr13g0398551, HanXRQChr13g0398641, HanXRQChr13g0398961, HanXRQChr13g0399681, HanXRQChr13g0399721, HanXRQChr13g0400251, HanXRQChr13g0401451, HanXRQChr13g0401471, HanXRQChr13g0401551, HanXRQChr13g0401561, HanXRQChr13g0401571, HanXRQChr13g0401591, HanXRQChr13g0401611, HanXRQChr13g0401621, HanXRQChr13g0401631, HanXRQChr13g0401641, HanXRQChr13g0401651, HanXRQChr13g0401671, HanXRQChr13g0402011, HanXRQChr13g0403501, HanXRQChr13g0403591, HanXRQChr13g0404141, HanXRQChr13g0404431, HanXRQChr13g0404831, HanXRQChr13g0406391,
HanXRQChr13g0406721, HanXRQChr13g0406901, HanXRQChr13g0407031, HanXRQChr13g0407291, HanXRQChr13g0407821, HanXRQChr13g0407851, HanXRQChr13g0407891, HanXRQChr13g0407901, HanXRQChr13g0407941, HanXRQChr13g0407951, HanXRQChr13g0408181, HanXRQChr13g0408401, HanXRQChr13g0408751, HanXRQChr13g0408761, HanXRQChr13g0408771, HanXRQChr13g0408781, HanXRQChr13g0408791, HanXRQChr13g0408811, HanXRQChr13g0408851, HanXRQChr13g0409091, HanXRQChr13g0409131, HanXRQChr13g0409281, HanXRQChr13g0409501, HanXRQChr13g0409831, HanXRQChr13g0411491,
HanXRQChr13g0414001, HanXRQChr13g0414471, HanXRQChr13g0414531, HanXRQChr13g0414571, HanXRQChr13g0415531, HanXRQChr13g0415901, HanXRQChr13g0415911, HanXRQChr13g0415921, HanXRQChr13g0415931, HanXRQChr13g0416001, HanXRQChr13g0416081, HanXRQChr13g0417561, HanXRQChr13g0417581, HanXRQChr13g0417901, HanXRQChr13g0418341, HanXRQChr13g0418871, HanXRQChr13g0420741, HanXRQChr13g0421991, HanXRQChr13g0422021, HanXRQChr13g0422051, HanXRQChr13g0424651, HanXRQChr13g0425221, HanXRQChr13g0426591, HanXRQChr13g0426621, HanXRQChr13g0426631,
HanXRQChr14g0426871, HanXRQChr14g0427551, HanXRQChr14g0429231, HanXRQChr14g0431431, HanXRQChr14g0431511, HanXRQChr14g0431611, HanXRQChr14g0431721, HanXRQChr14g0432171, HanXRQChr14g0432271, HanXRQChr14g0432351, HanXRQChr14g0437121, HanXRQChr14g0438001, HanXRQChr14g0439121, HanXRQChr14g0439231, HanXRQChr14g0439301, HanXRQChr14g0439841, HanXRQChr14g0440431, HanXRQChr14g0440941, HanXRQChr14g0441121, HanXRQChr14g0441291, HanXRQChr14g0441461, HanXRQChr14g0441671, HanXRQChr14g0441771, HanXRQChr14g0441871, HanXRQChr14g0441991,
HanXRQChr14g0442441, HanXRQChr14g0443041, HanXRQChr14g0443051, HanXRQChr14g0444851, HanXRQChr14g0444991, HanXRQChr14g0445121, HanXRQChr14g0445341, HanXRQChr14g0445601, HanXRQChr14g0445631, HanXRQChr14g0446061, HanXRQChr14g0447551, HanXRQChr14g0448081, HanXRQChr14g0448731, HanXRQChr14g0449301, HanXRQChr14g0449511, HanXRQChr14g0449581, HanXRQChr14g0449951, HanXRQChr14g0450161, HanXRQChr14g0450901, HanXRQChr14g0451121, HanXRQChr14g0451241, HanXRQChr14g0451561, HanXRQChr14g0452511, HanXRQChr14g0452581, HanXRQChr14g0452601

Identifier: 19
Child terms with annotated genes: Protein homeostasis > protein quality control (189); Protein homeostasis > ubiquitin-proteasome system (1100); Protein homeostasis > autophagy (72); Protein homeostasis > proteolysis (620); Protein homeostasis > protein repair (2)
